Organism: Acer truncatum
Source: MapMan bin assignment (PLAZA 5.0)

Genes assigned to this bin (1):
- Atru.chr10.1848

MapMan bin: Protein biosynthesis > organelle machinery > plastidial ribosome > small ribosomal subunit proteome > component psRPS5
Identifier: 17.7.2.2.5
Parent bin: Protein biosynthesis > organelle machinery > plastidial ribosome > small ribosomal subunit proteome
